Polypeptide chain elongation in Ectopseudomonas toyotomiensis

Class: Protein biosynthesis. Proteins placed by automatic annotation (unreviewed entries).

Other members. Genes: efp (SAMN05216177_104172, A0A1I5SBF1)
